One subsystem of 28045.6 (emmamglass/ProbioticsAndWomensHealth), a genome-scale metabolic model of Mycobacterium celatum: 17 reactions and 52 genes.
The model file names no subsystems; reactions are grouped by the subsystem or pathway that their identifiers have in BiGG, VMH, KEGG or MetaCyc, so a group may be only a fragment of its pathway.
Gene identifiers with a prefix, such as msal:DSM43276_01244, appear to be sequence matches in KEGG and can belong to other species.

1. rxn03864, EC 1.1.1.-
   2-Hydroxycyclohexane-1-carboxyl-CoA + NAD → 2-Oxocyclohexane-1-carbonyl-CoA + NADH + H+  (cytosol)
   Genes: msal:DSM43276_01244 or pkc:PKB_4310 or aaa:Acav_2076 or mche:BB28_06810 or mxe:MYXE_11090 or mnv:MNVI_21760 or sphd:HY78_26210 or mnv:MNVI_11910

2. 2-Hydroxy-4-oxobutane-1,2,4-tricarboxylate 2,3-hydro-lyase, EC 4.2.1.83
   4-Carboxy-4-hydroxy-2-oxoadipate ⇌ 4-Oxalomesaconate + H2O  (cytosol)
   Genes: sfg:AV650_17160 or sti:Sthe_2849 or run:DR864_16600

3. pimeloyl-CoA:NAD+ oxidoreductase, EC 1.3.1.62
   Pimeloyl-CoA + NAD ⇌ 6-Carboxyhex-2-enoyl-CoA + NADH + H+  (cytosol)
   Genes: rme:Rmet_5530 or adn:Alide_3276

4. 2,3-Dihydroxybenzoate carboxy-lyase, EC 4.1.1.46
   2,3-Dihydroxybenzoate + H+ → Catechol + CO2  (cytosol)
   Genes: mnv:MNVI_45210 or rpb:RPB_3105

5. 3-hydroxypimeloyl-CoA:NAD+ oxidoreductase, EC 1.1.1.259
   3-Hydroxypimelyl-CoA + NAD ⇌ 3-Ketopimelyl-CoA + NADH + H+  (cytosol)
   Genes: mhad:B586_05760 or cbw:RR42_s3042

6. dicarboxylate 3oxoacyl-coa thiolase (c7:0), EC 2.3.1.-
   CoA + 3-Ketopimelyl-CoA ⇌ Acetyl-CoA + Glutaryl-CoA  (cytosol)
   Genes: mnv:MNVI_10280 or mpa:MAP_2897c or mxe:MYXE_07010 or mnv:MNVI_09750 or mxe:MYXE_14500

7. 2-Hydroxymuconate-Semialdehyde Formylhydrolase, EC 3.7.1.9
   2-Hydroxymuconic semialdehyde + H2O → Formate + H+ + Oxopent-4-enoate  (cytosol)
   Genes: myo:OEM_07480 or hch:HCH_03715

8. (S)-3-Hydroxybutanoyl-CoA:NADP+ oxidoreductase, EC 1.1.1.157
   NADPH + H+ + Acetoacetyl-CoA ⇌ NADP + (S)-3-Hydroxybutyryl-CoA  (cytosol)
   Genes: mshg:MSG_00687

9. 4-Carboxymuconolactone carboxy-lyase, EC 4.1.1.44
   4-Carboxymuconolactone + H+ → CO2 + 3-oxoadipate-enol-lactone  (cytosol)
   Genes: amq:AMETH_1373 or blas:BSY18_825 or mit:OCO_06080 or phh:AFB00_24455 or dge:Dgeo_2388 or mxe:MYXE_35430 or mphl:MPHLCCUG_03778 or mxe:MYXE_10750 or gom:D7316_03125 or nvr:FEJ81_09095

10. 4-Carboxymethylbut-3-en-4-olide enol-lactonohydrolase, EC 3.1.1.24
   3-oxoadipate-enol-lactone + H2O ⇌ 3-Oxoadipate + H+  (cytosol)
   Genes: kphy:AOZ06_44715 or euz:DVS28_a3792 or nbr:O3I_016940 or ppb:PPUBIRD1_1359 or hyb:Q5W_07060 or rpj:N234_15830 or pdx:Psed_5053 or phh:AFB00_24455 or dge:Dgeo_2388 or hhy:Halhy_5648 or beba:BWI17_14380 or yan:AYJ57_22475

11. rxn03896, EC 6.2.1.-
   Hexahydrobenzoic acid + ATP + CoA → Cyclohexane-1-carboxyl-CoA + PPi + AMP + H+  (cytosol)
   Genes: svc:STVA_16820 or mnv:MNVI_17840

12. Protocatechuate:oxygen 3,4-oxidoreductase (decyclizing), EC 1.13.11.3
   O2 + Protocatechuate → 3-Carboxy-cis,cis-muconate + 2 H+  (cytosol)
   Genes: mxe:MYXE_30340 or mfj:MFLOJ_13290

13. 2-Carboxy-2,5-dihydro-5-oxofuran-2-acetate lyase (decyclizing), EC 5.5.1.2
   4-Carboxymuconolactone → H+ + 3-Carboxy-cis,cis-muconate  (cytosol)
   Genes: mmal:CKJ54_15595

14. benzoate 1,2-dioxygenase, EC 1.14.12.10
   NADH + O2 + H+ + Benzoate → cis-1,2-dihydroxybenzoate + NAD  (cytosol)
   Genes: bph:Bphy_6093

15. rxn03898, EC 1.14.12.10
   NADPH + O2 + H+ + Benzoate → NADP + cis-1,2-dihydroxybenzoate  (cytosol)
   Genes: bph:Bphy_6093

16. 4-Hydroxy-4-Methyl-2-Oxoglutarate Pyruvate-Lyase (Pyruvate-Forming), EC 4.1.3.17
   Parapyruvate ⇌ 2 Pyruvate  (cytosol)
   Genes: hhf:E2K99_23450

17. 4-Carboxy-4-Hydroxy-2-Oxoadipate Oxaloacetate-Lyase (Pyruvate-Forming), EC 4.1.3.17
   4-Carboxy-4-hydroxy-2-oxoadipate ⇌ Pyruvate + Oxaloacetate  (cytosol)
   Genes: hhf:E2K99_23450

Subsystem: Benzoate degradation